EMBL GEMs Phaeospirillum molischianum DSM 120: 4 hydroxyphenylacetate catabolism
Organism: Phaeospirillum molischianum DSM 120
4 reactions and 1 gene.
The model file names no subsystems; reactions are grouped by the subsystem or pathway that their identifiers have in BiGG, VMH, KEGG or MetaCyc, so a group may be only a fragment of its pathway.

1. 4 hydroxyphenylacetate 3 monooxygenase FADH2, EC 1.14.14.9
   FADH2 + O2 + 4-Hydroxyphenylacetate -> FAD + H2O + 3-4-Dihydroxyphenylacetate  (cytosol)

2. 3 4 dihydroxyphenylacetate 2 3 dioxygenase, EC 1.13.11.15
   O2 + 3-4-Dihydroxyphenylacetate -> H+ + 2-Hydroxy-5-carboxymethylmuconate-Semialdehyde  (cytosol)

3. 5 carboxymethyl 2 hydroxymuconate delta isomerase, EC 5.3.3.10
   5-Carboxymethyl-2-hydroxymuconate -> 5-Carboxy-2-oxohept-3-enedioate  (cytosol)

4. 5 carboxy 2 oxohept 3 enedioate decarboxylation
   H+ + 5-Carboxy-2-oxohept-3-enedioate -> CO2 + 2-Hydroxyhepta-2-4-dienedioate  (cytosol)
   Genes: WP_002727206.1